Organism: Marchantia polymorpha
Source: MapMan bin assignment (PLAZA 5.0)

Genes assigned to this bin (1):
- Mapoly0150s0019

MapMan bin: Nutrient uptake > metal homeostasis > iron > long-distance iron transport > metal chelator nicotianamine transporter (TCR)
Identifier: 25.4.2.5.3
Parent bin: Nutrient uptake > metal homeostasis > iron > long-distance iron transport
